IMP biosynthesis via salvage pathway in Klebsiella indica

Class: Purine metabolism. Proteins placed by automatic annotation (unreviewed entries).

Sub-pathway: IMP from hypoxanthine
Step 1 of 1: hypoxanthine phosphoribosyltransferase (EC 2.4.2.8). Genes: FE839_17155 (A0A5R9LER0)
  IMP + diphosphate = hypoxanthine + 5-phospho-alpha-D-ribose 1-diphosphate [RHEA:17973]
  GMP + diphosphate = guanine + 5-phospho-alpha-D-ribose 1-diphosphate [RHEA:25424]

Sub-pathway: IMP from inosine
Step 1 of 1: inosine kinase (EC 2.7.1.73). Genes: gsk (FE839_00310, A0A5R9LP96)
  guanosine + ATP = GMP + ADP + H(+) [RHEA:27710]
  inosine + ATP = IMP + ADP + H(+) [RHEA:21140]
